FASTK: predicted functional interactions
Reactome functional interaction network. Organism: Homo sapiens.

- FASTK has a predicted functional interaction (classifier score) with CLK4 (0.90).